Pathway: Efferocytosis - Erythrobacteraceae bacterium WH01K
KEGG pathway ebk04148
Organism: Erythrobacteraceae bacterium WH01K (Prokaryotes > Bacteria > Alphaproteobacteria > unclassified Erythrobacteraceae)
Derived from the reference map by orthology, which does not show that the pathway is active here.
Only part of this genome's gene assignments is listed here.
Class: Cellular Processes > Transport and catabolism

[Genes]
  petA (PF049_01625): ubiquinol-cytochrome c reductase iron-sulfur subunit [K00411; EC 7.1.1.8]
